Organism: Tsuneonella aeria. Proteins placed by automatic annotation (unreviewed entries).

Sub-pathway: pyridoxal 5'-phosphate from pyridoxine 5'-phosphate
Step 1 of 1: pyridoxal 5'-phosphate synthase (EC 1.4.3.5). Genes: pdxH (GRI40_09800, A0A6I4TG84)
  pyridoxine 5'-phosphate + O2 = pyridoxal 5'-phosphate + H2O2 [RHEA:15149]
  pyridoxamine 5'-phosphate + O2 + H2O = pyridoxal 5'-phosphate + H2O2 + NH4(+) [RHEA:15817]

Pathway: pyridoxal 5'-phosphate salvage (cofactor metabolism) in Tsuneonella aeria.
